Organism: Enterobacter genomosp. O. Proteins placed by automatic annotation (unreviewed entries).

Sub-pathway: glycolate from 2-phosphoglycolate
Step 1 of 1: phosphoglycolate phosphatase (EC 3.1.3.18). Genes: AWI28_15540 (A0A0X4EQ63)
  2-phosphoglycolate + H2O = glycolate + phosphate [RHEA:14369]

Pathway: glycolate biosynthesis (organic acid metabolism) in Enterobacter genomosp. O.
